Organism: Chitinilyticum piscinae. Proteins placed by automatic annotation (unreviewed entries).

Sub-pathway: L-valine from pyruvate
Step 1 of 4: acetolactate synthase (EC 2.2.1.6). Genes: ilvN (INR99_03575, A0A8J7FXG1), ilvB (INR99_03570, A0A8J7K9N2)
  2 pyruvate + H(+) = (2S)-2-acetolactate + CO2 [RHEA:25249]
Step 2 of 4: ketol-acid reductoisomerase (NADP(+)) (EC 1.1.1.86); ketol-acid reductoisomerase [NAD(P)(+)] (EC 1.1.1.383). Genes: ilvC (INR99_03580, A0A8J7FPV2)
  (2R)-2,3-dihydroxy-3-methylbutanoate + NADP(+) = (2S)-2-acetolactate + NADPH + H(+) [RHEA:22068]
  (2R,3R)-2,3-dihydroxy-3-methylpentanoate + NADP(+) = (S)-2-ethyl-2-hydroxy-3-oxobutanoate + NADPH + H(+) [RHEA:13493]
Step 3 of 4: dihydroxy-acid dehydratase (EC 4.2.1.9). Genes: ilvD (INR99_06610, A0A8J7K848)
  (2R)-2,3-dihydroxy-3-methylbutanoate = 3-methyl-2-oxobutanoate + H2O [RHEA:24809]
  (2R,3R)-2,3-dihydroxy-3-methylpentanoate = (S)-3-methyl-2-oxopentanoate + H2O [RHEA:27694]
Step 4 of 4: branched-chain-amino-acid transaminase (EC 2.6.1.42). Genes: ilvE (INR99_13110, A0A8J7G2P5)
  L-valine + 2-oxoglutarate = 3-methyl-2-oxobutanoate + L-glutamate [RHEA:24813]
  L-isoleucine + 2-oxoglutarate = (S)-3-methyl-2-oxopentanoate + L-glutamate [RHEA:24801]
  L-leucine + 2-oxoglutarate = 4-methyl-2-oxopentanoate + L-glutamate [RHEA:18321]

Pathway: L-valine biosynthesis (amino-acid biosynthesis) in Chitinilyticum piscinae.
